Enzyme classification > EC_3 hydrolases > EC_3.1 hydrolase acting on ester bond
Oryza brachyantha, MapMan bin assignment (PLAZA 5.0)

Identifier: 50.3.1
Parent bin: Enzyme classification > EC_3 hydrolases

Genes assigned to this bin (20):
- LOC102702704 (S-formylglutathione hydrolase)
- LOC102703537 (endonuclease 2-like)
- LOC102703869 (probable peptidyl-tRNA hydrolase 2)
- LOC102707080 (phospholipase D alpha 1-like)
- LOC102708253 (3-hydroxyisobutyryl-CoA hydrolase-like protein 3, mitochondrial)
- LOC102713622 (peptidyl-tRNA hydrolase 2, mitochondrial-like)
- LOC102714643 (endonuclease 2-like)
- LOC102721905 (palmitoyl-protein thioesterase 1-like)
- LOC102722900 (endonuclease 2)
- OB02G11370
- OB02G17840
- OB03G11450
- OB04G33520
- OB06G26770
- OB06G28050
- OB06G28060
- OB06G31600
- OB08G21700
- OB09G17210
- OB10G25780
